EMBL GEMs Micromonospora pattaloongensis DSM 45245: Transport, Outer Membrane
Organism: Micromonospora pattaloongensis DSM 45245
13 reactions and 2 genes.
The model file names no subsystems; reactions are grouped by the subsystem or pathway that their identifiers have in BiGG, VMH, KEGG or MetaCyc, so a group may be only a fragment of its pathway.

reaction | equation | compartment | EC | gene rule | PMID
4HBALDtex: 4-hydroxybenzaldehyde transport via diffusion (extracellular to periplasm) | 4-Hydroxybenzaldehyde [extracellular space] <=> 4-Hydroxybenzaldehyde [periplasm] | several | - | - | -
ASO4tex: Arsenate transporter (extracellular to periplasm) | Arsenate [extracellular space] <=> Arsenate [periplasm] | several | - | - | -
BZALCtex: Benzyl alcohol transport via diffusion (extraorganism to periplasm) | Benzyl alcohol [periplasm] <=> Benzyl alcohol [extracellular space] | several | - | - | -
DCYTtex: Deoxycytidine transport via diffusion (extracellular to periplasm) | Deoxycytidine [extracellular space] <=> Deoxycytidine [periplasm] | several | - | - | -
FEENTERtonex: Fe-enterobactin transport via ton system (extracellular) | Fe-enterobactin [extracellular space] + H+ [periplasm] => H+ [cytosol] + Fe-enterobactin [periplasm] | several | - | - | -
HPAtex: 4-hydroxyphenylacetate transport via diffusion (extracellular to periplasm) | 4-Hydroxyphenylacetate [extracellular space] <=> 4-Hydroxyphenylacetate [periplasm] | several | - | WP_091550830.1 or WP_091556856.1 | -
INStex: Inosine transport via diffusion (extracellular to periplasm) | Inosine [extracellular space] <=> Inosine [periplasm] | several | - | - | -
MALTHXtexi: Maltohexaose transport via diffusion (extracellular to periplasm) irreversible | Maltohexaose [extracellular space] => Maltohexaose [periplasm] | several | - | - | -
OXFOtex: Oxalate:Formate antiporter (extracellular to periplasm) | Oxalate [extracellular space] <=> Oxalate [periplasm] | several | - | - | -
PHEMEtiex: Protoheme transport irreversible out via diffusion (periplasm to extracellular) | Protoheme [periplasm] => Protoheme [extracellular space] | several | - | - | -
SALCHS4FEtonex: Salmochelin S4 Fe III transport via ton system extracellular | H+ [periplasm] + Salmochelin-S4-Fe-III [extracellular space] => H+ [cytosol] + Salmochelin-S4-Fe-III [periplasm] | several | - | - | -
URItex: Uridine transport via diffusion (extracellular to periplasm) | Uridine [extracellular space] <=> Uridine [periplasm] | several | - | - | -
VANLTtex: Vanillate transport via diffusion  extracellular to periplasm | Vanillate [extracellular space] <=> Vanillate [periplasm] | several | - | - | -